Succinyl-CoA degradation in Danaus chrysippus

Class: Ketone metabolism. Proteins placed by automatic annotation (unreviewed entries).

Sub-pathway: acetoacetyl-CoA from succinyl-CoA
Step 1 of 1: 3-oxoacid CoA-transferase (EC 2.8.3.5). Genes: DCHRY22_LOCUS2180 (A0A8J2QDP2)
  a 3-oxo acid + succinyl-CoA = a 3-oxoacyl-CoA + succinate [RHEA:24564]

Not placed at a step:
Other members. Genes: DCHRY22_LOCUS2180 (A0A8J2VQQ0)
